phaeogem Aureococcus anophagefferens: aerobic respiration II (cytochrome c) (yeast)
Organism: Aureococcus anophagefferens
4 reactions and 19 genes.

reaction | equation | compartment | EC | gene rule | PMID
1.10.2.2-RXN | a ubiquinol [cytosol] + 2 an oxidized c-type cytochrome [extracellular] -> 2 H+ [extracellular] + a ubiquinone [cytosol] + 2 a reduced c-type cytochrome [extracellular] | several | - | (EGB10957) or (EGB11359) or (EGB12810) or (EGB02533) | -
CYTOCHROME-C-OXIDASE-RXN: cytochrome-c oxidase | 8 H+ [cytosol] + dioxygen [cytosol] + 4 a reduced c-type cytochrome [extracellular] -> 4 H+ [extracellular] + 2 H2O [cytosol] + 4 an oxidized c-type cytochrome [extracellular] | several | - | (EGB10688) or (EGB12978) | -
RXN0-5330: NADH dehydrogenase (ubiquinone) | a ubiquinone + NADH + H+ -> a ubiquinol + NAD+ | cytosol | - | (EGB04338) or (EGB06729) or (EGB12485) or (EGB05460) or (EGB07777) or (EGB12143) or (EGB06468) or (EGB09747) or (EGB08268) or (EGB05783) or (EGB08349) | -
SUCCINATE-DEHYDROGENASE-UBIQUINONE-RXN: succinate dehydrogenase (irreversible) | a ubiquinone + succinate -> a ubiquinol + fumarate | cytosol | - | (EGB06691) or (EGB06597) | -